# Streptomycin biosynthesis - Simplicispira suum
KEGG pathway simp00521
Organism: Simplicispira suum (Prokaryotes > Bacteria > Betaproteobacteria > Simplicispira)
Genes are placed on KEGG's reference pathway by orthology. The organism may not use every step.
Class: Metabolism > Biosynthesis of other secondary metabolites

dTDP-L-Rha biosynthesis, Glc-1P => dTDP-L-Rha (module M00793, complete in this genome)
(1) D-Glucose 1-phosphate => dTDP-glucose. dTTP + D-Glucose 1-phosphate <=> Diphosphate + dTDP-glucose (R02328, EC 2.7.7.24). Catalysed by glucose-1-phosphate thymidylyltransferase: rfbA (C6571_05070).
(2) dTDP-glucose => dTDP-4-oxo-6-deoxy-D-glucose. dTDP-glucose <=> dTDP-4-oxo-6-deoxy-D-glucose + H2O (R06513, EC 4.2.1.46). Catalysed by dTDP-glucose 4,6-dehydratase: rfbB (C6571_05080).
(3) dTDP-4-oxo-6-deoxy-D-glucose <=> dTDP-4-dehydro-beta-L-rhamnose (R06514, EC 5.1.3.13). Catalysed by dTDP-4-dehydrorhamnose 3,5-epimerase: rfbC (C6571_05065).
(4) dTDP-4-dehydro-beta-L-rhamnose => dTDP-L-rhamnose. dTDP-L-rhamnose + NADP+ <=> dTDP-4-dehydro-beta-L-rhamnose + NADPH + H+ (R02777, EC 1.1.1.133). Catalysed by dTDP-4-dehydrorhamnose reductase: C6571_05075.

Further reactions
* D-Glucose 1-phosphate <=> D-Glucose 6-phosphate (R08639, EC 5.4.2.2). Catalysed by phosphoglucomutase: C6571_12885.
* 1D-myo-Inositol 3-phosphate => myo-Inositol. 1D-myo-Inositol 3-phosphate + H2O <=> myo-Inositol + Orthophosphate (R01187, EC 3.1.3.25). Catalysed by myo-inositol-1(or 4)-monophosphatase: C6571_12955.
* D-Glucose => D-Glucose 6-phosphate. ATP + D-Glucose <=> ADP + D-Glucose 6-phosphate (R00299, EC 2.7.1.2). Catalysed by glucokinase: C6571_04390.

Modules complete in this genome
* dTDP-L-Rha biosynthesis, Glc-1P => dTDP-L-Rha (M00793)
